Taurine biosynthesis in Prolemur simus

Class: Organosulfur biosynthesis. Proteins placed by automatic annotation (unreviewed entries).

Sub-pathway: hypotaurine from L-cysteine
Step 1 of 2: cysteine dioxygenase (EC 1.13.11.20). Genes: CDO1 (A0A8C9DV46)
  L-cysteine + O2 = 3-sulfino-L-alanine + H(+) [RHEA:20441]
